Protoporphyrin-IX biosynthesis in Leishmania orientalis

Class: Porphyrin-containing compound metabolism. Proteins placed by automatic annotation (unreviewed entries).

Sub-pathway: protoporphyrinogen-IX from coproporphyrinogen-III (O2 route)
Step 1 of 1: coproporphyrinogen oxidase (EC 1.3.3.3). Genes: LSCM4_07838 (A0A836I3K6)
  coproporphyrinogen III + O2 + 2 H(+) = protoporphyrinogen IX + 2 CO2 + 2 H2O [RHEA:18257]

Not placed at a step:
Other members. Genes: LSCM4_08267 (A0A836HUU4)
